Lipoic acid metabolism - Rhodoblastus sp. SSC7
KEGG pathway rhj00785
Organism: Rhodoblastus sp. SSC7 (Prokaryotes > Bacteria > Alphaproteobacteria > Rhodoblastus)
The steps and any description are KEGG's general ones. This genome's genes are matched to them by orthology.
Only part of this genome's gene assignments is listed here.
Class: Metabolism > Metabolism of cofactors and vitamins

## Pyruvate oxidation, pyruvate => acetyl-CoA (module M00307, complete in this genome)
Step 1: Pyruvate + Thiamin diphosphate => 2-(alpha-Hydroxyethyl)thiamine diphosphate. Pyruvate + Thiamin diphosphate <=> 2-(alpha-Hydroxyethyl)thiamine diphosphate + CO2 (R00014, EC 1.2.4.1). Catalysed by pyruvate dehydrogenase E1 component subunit alpha: HZY79_12880; pyruvate dehydrogenase E1 component: aceE (HZY79_00825).
Step 2: 2-(alpha-Hydroxyethyl)thiamine diphosphate + Enzyme N6-(lipoyl)lysine <=> [Dihydrolipoyllysine-residue acetyltransferase] S-acetyldihydrolipoyllysine + Thiamin diphosphate (R03270, EC 1.2.4.1). Catalysed by pyruvate dehydrogenase E1 component subunit alpha: HZY79_12880; pyruvate dehydrogenase E1 component: aceE.
Step 3: [Dihydrolipoyllysine-residue acetyltransferase] S-acetyldihydrolipoyllysine => Acetyl-CoA + Enzyme N6-(dihydrolipoyl)lysine. Acetyl-CoA + Enzyme N6-(dihydrolipoyl)lysine <=> CoA + [Dihydrolipoyllysine-residue acetyltransferase] S-acetyldihydrolipoyllysine (R02569, EC 2.3.1.12). Catalysed by pyruvate dehydrogenase E2 component (dihydrolipoyllysine-residue acetyltransferase): aceF (HZY79_00830).
- Alternative to steps 1-3: Pyruvate => Acetyl-CoA. Pyruvate + CoA + NAD+ <=> Acetyl-CoA + CO2 + NADH + H+ (R00209, EC 1.2.1.104). Catalysed by pyruvate dehydrogenase E1 component subunit alpha: HZY79_12880; pyruvate dehydrogenase E1 component: aceE; dihydrolipoyl dehydrogenase: lpdA (HZY79_00840), HZY79_06450; pyruvate dehydrogenase E2 component (dihydrolipoyllysine-residue acetyltransferase): aceF. Alternatively: 2 Reduced ferredoxin + Acetyl-CoA + CO2 + 2 H+ <=> 2 Oxidized ferredoxin + Pyruvate + CoA (R01196, EC 1.2.7.1). Catalysed by pyruvate ferredoxin oxidoreductase alpha subunit: porA (HZY79_03645); pyruvate ferredoxin oxidoreductase beta subunit: HZY79_03650; pyruvate ferredoxin oxidoreductase gamma subunit: HZY79_03640.
Step 4: Enzyme N6-(dihydrolipoyl)lysine <=> Enzyme N6-(lipoyl)lysine. Enzyme N6-(dihydrolipoyl)lysine + NAD+ <=> Enzyme N6-(lipoyl)lysine + NADH + H+ (R07618, EC 1.8.1.4). Catalysed by dihydrolipoyl dehydrogenase: lpdA, HZY79_06450.

## Lipoic acid biosynthesis, plants and bacteria, octanoyl-ACP => dihydrolipoyl-E2/H (module M00881, complete in this genome)
Step 1: Octanoyl-[acp] => [Lipoyl-carrier protein E2]-N6-octanoyl-L-lysine. Octanoyl-[acp] + Lipoyl-carrier protein E2 <=> [Lipoyl-carrier protein E2]-N6-octanoyl-L-lysine + Acyl-carrier protein (R12427, EC 2.3.1.181). Catalysed by lipoyl(octanoyl) transferase: lipB (HZY79_13780).
Step 2: [Lipoyl-carrier protein E2]-N6-octanoyl-L-lysine => Enzyme N6-(dihydrolipoyl)lysine. [Lipoyl-carrier protein E2]-N6-octanoyl-L-lysine + [Fe-S] cluster scaffold protein carrying a [4Fe-4S]2+ cluster + 2 S-Adenosyl-L-methionine + 2 Reduced [2Fe-2S] ferredoxin + 8 H+ <=> Enzyme N6-(dihydrolipoyl)lysine + [Fe-S] cluster scaffold protein + 2 Hydrogen sulfide + 4 Fe2+ + 2 L-Methionine + 2 5'-Deoxyadenosine + 2 Oxidized [2Fe-2S] ferredoxin (R12423, EC 2.8.1.8). Catalysed by lipoyl synthase: lipA (HZY79_12850).
Step 3: From the substrate of step 1: Octanoyl-[acp] => [Glycine cleavage system H]-N6-octanoyl-L-lysine. Octanoyl-[acp] + Glycine cleavage system H <=> [Glycine cleavage system H]-N6-octanoyl-L-lysine + Acyl-carrier protein (R12428, EC 2.3.1.181). Catalysed by lipoyl(octanoyl) transferase: lipB.
Step 4: [Glycine cleavage system H]-N6-octanoyl-L-lysine => Dihydrolipoylprotein. [Glycine cleavage system H]-N6-octanoyl-L-lysine + [Fe-S] cluster scaffold protein carrying a [4Fe-4S]2+ cluster + 2 S-Adenosyl-L-methionine + 2 Reduced [2Fe-2S] ferredoxin + 8 H+ <=> Dihydrolipoylprotein + [Fe-S] cluster scaffold protein + 2 Hydrogen sulfide + 4 Fe2+ + 2 L-Methionine + 2 5'-Deoxyadenosine + 2 Oxidized [2Fe-2S] ferredoxin (R12424, EC 2.8.1.8). Catalysed by lipoyl synthase: lipA.

## Glycine cleavage system (module M00621, complete in this genome)
Step 1: Glycine + Lipoylprotein <=> [Protein]-S8-aminomethyldihydrolipoyllysine + CO2 (R03425, EC 1.4.4.2). Catalysed by glycine cleavage system P protein (glycine dehydrogenase) subunit 1: gcvPA (HZY79_01630); glycine cleavage system P protein (glycine dehydrogenase) subunit 2: gcvPB (HZY79_01635).
Step 2: [Protein]-S8-aminomethyldihydrolipoyllysine + Tetrahydrofolate <=> Dihydrolipoylprotein + 5,10-Methylenetetrahydrofolate + Ammonia (R04125, EC 2.1.2.10). Catalysed by glycine cleavage system T protein (aminomethyltransferase): gcvT (HZY79_01620).
Step 3: Dihydrolipoylprotein <=> Lipoylprotein. Dihydrolipoylprotein + NAD+ <=> Lipoylprotein + NADH + H+ (R03815, EC 1.8.1.4). Catalysed by dihydrolipoyl dehydrogenase: lpdA, HZY79_06450.
Step 4: From the substrate of step 2: Glycine + Tetrahydrofolate => Ammonia + 5,10-Methylenetetrahydrofolate. Glycine + Tetrahydrofolate + NAD+ <=> 5,10-Methylenetetrahydrofolate + Ammonia + CO2 + NADH + H+ (R01221, EC 1.4.1.27). Catalysed by glycine cleavage system P protein (glycine dehydrogenase) subunit 1: gcvPA; glycine cleavage system P protein (glycine dehydrogenase) subunit 2: gcvPB; dihydrolipoyl dehydrogenase: lpdA, HZY79_06450; glycine cleavage system T protein (aminomethyltransferase): gcvT.

## Further reactions
- 2-Oxoglutarate + Thiamin diphosphate => 3-Carboxy-1-hydroxypropyl-ThPP. 2-Oxoglutarate + Thiamin diphosphate <=> 3-Carboxy-1-hydroxypropyl-ThPP + CO2 (R00621, EC 1.2.4.2). Catalysed by 2-oxoglutarate dehydrogenase E1 component: HZY79_06435.
- 3-Carboxy-1-hydroxypropyl-ThPP + Enzyme N6-(lipoyl)lysine <=> [Dihydrolipoyllysine-residue succinyltransferase] S-succinyldihydrolipoyllysine + Thiamin diphosphate (R03316, EC 1.2.4.2). Catalysed by 2-oxoglutarate dehydrogenase E1 component: HZY79_06435.
- Links Thiamin diphosphate + 3-Methyl-2-oxobutanoic acid and 2-Methyl-1-hydroxypropyl-ThPP. 3-Methyl-2-oxobutanoic acid + Thiamin diphosphate <=> 2-Methyl-1-hydroxypropyl-ThPP + CO2 (R07599, EC 1.2.4.4). Catalysed by 2-oxoisovalerate dehydrogenase E1 component: HZY79_06585.
- Links 2-Methyl-1-hydroxypropyl-ThPP + Enzyme N6-(lipoyl)lysine and Thiamin diphosphate + [Dihydrolipoyllysine-residue (2-methylpropanoyl)transferase] S-(2-methylpropanoyl)dihydrolipoyllysine. 2-Methyl-1-hydroxypropyl-ThPP + Enzyme N6-(lipoyl)lysine <=> [Dihydrolipoyllysine-residue (2-methylpropanoyl)transferase] S-(2-methylpropanoyl)dihydrolipoyllysine + Thiamin diphosphate (R07600, EC 1.2.4.4). Catalysed by 2-oxoisovalerate dehydrogenase E1 component: HZY79_06585.
- Links Thiamin diphosphate + 4-Methyl-2-oxopentanoate and 3-Methyl-1-hydroxybutyl-ThPP. 4-Methyl-2-oxopentanoate + Thiamin diphosphate <=> 3-Methyl-1-hydroxybutyl-ThPP + CO2 (R07601, EC 1.2.4.4). Catalysed by 2-oxoisovalerate dehydrogenase E1 component: HZY79_06585.
- Links 3-Methyl-1-hydroxybutyl-ThPP + Enzyme N6-(lipoyl)lysine and Thiamin diphosphate + [Dihydrolipoyllysine-residue (2-methylpropanoyl)transferase] S-(3-methylbutanoyl)dihydrolipoyllysine. 3-Methyl-1-hydroxybutyl-ThPP + Enzyme N6-(lipoyl)lysine <=> [Dihydrolipoyllysine-residue (2-methylpropanoyl)transferase] S-(3-methylbutanoyl)dihydrolipoyllysine + Thiamin diphosphate (R07602, EC 1.2.4.4). Catalysed by 2-oxoisovalerate dehydrogenase E1 component: HZY79_06585.
- Links Thiamin diphosphate + (S)-3-Methyl-2-oxopentanoic acid and 2-Methyl-1-hydroxybutyl-ThPP. (S)-3-Methyl-2-oxopentanoic acid + Thiamin diphosphate <=> 2-Methyl-1-hydroxybutyl-ThPP + CO2 (R07603, EC 1.2.4.4). Catalysed by 2-oxoisovalerate dehydrogenase E1 component: HZY79_06585.
- Links 2-Methyl-1-hydroxybutyl-ThPP + Enzyme N6-(lipoyl)lysine and Thiamin diphosphate + [Dihydrolipoyllysine-residue (2-methylpropanoyl)transferase] S-(2-methylbutanoyl)dihydrolipoyllysine. 2-Methyl-1-hydroxybutyl-ThPP + Enzyme N6-(lipoyl)lysine <=> [Dihydrolipoyllysine-residue (2-methylpropanoyl)transferase] S-(2-methylbutanoyl)dihydrolipoyllysine + Thiamin diphosphate (R07604, EC 1.2.4.4). Catalysed by 2-oxoisovalerate dehydrogenase E1 component: HZY79_06585.
- [Dihydrolipoyllysine-residue succinyltransferase] S-glutaryldihydrolipoyllysine => Enzyme N6-(dihydrolipoyl)lysine + Glutaryl-CoA. Glutaryl-CoA + Enzyme N6-(dihydrolipoyl)lysine <=> CoA + [Dihydrolipoyllysine-residue succinyltransferase] S-glutaryldihydrolipoyllysine (R02571, EC 2.3.1.61). Catalysed by 2-oxoglutarate dehydrogenase E2 component (dihydrolipoamide succinyltransferase): odhB (HZY79_06440).
- [Dihydrolipoyllysine-residue succinyltransferase] S-succinyldihydrolipoyllysine => Succinyl-CoA + Enzyme N6-(dihydrolipoyl)lysine. Succinyl-CoA + Enzyme N6-(dihydrolipoyl)lysine <=> CoA + [Dihydrolipoyllysine-residue succinyltransferase] S-succinyldihydrolipoyllysine (R02570, EC 2.3.1.61). Catalysed by 2-oxoglutarate dehydrogenase E2 component (dihydrolipoamide succinyltransferase): odhB.

## Modules complete in this genome
- Glycine cleavage system (M00621)
- Pyruvate oxidation, pyruvate => acetyl-CoA (M00307)
- Lipoic acid biosynthesis, plants and bacteria, octanoyl-ACP => dihydrolipoyl-E2/H (M00881)
